Organism: Ricinus communis
Source: PlantRegMap
Method: promoter scan with the factor's binding motif, no further support

Genes with the motif in their promoter (269):
30128.t000282, 54126.t000001, 30199.t000005, 29684.t000015, 29739.t000185, 27568.t000012, 30060.t000029, 55715.t000002, 30133.t000005, 30131.t000113, 29970.t000018, 30169.t000047, 30170.t000775, 29767.t000003, 30128.t000128, 30120.t000001, 29728.t000008, 29790.t000043, 29630.t000037, 30226.t000019, 29747.t000037, 29739.t000176, 29648.t000007, 30147.t000414, 30131.t000094,
29776.t000008, 29804.t000034, 30169.t000081, 29709.t000065, 29739.t000067, 29683.t000018, 29646.t000030, 30146.t000185, 30190.t000097, 29949.t000005, 43616.t000001, 29929.t000248, 29634.t000111, 35491.t000001, 30185.t000006, 28732.t000001, 29868.t000008, 44742.t000001, 29593.t000005, 29836.t000014, 29948.t000020, 27917.t000003, 29908.t000218, 30199.t000003, 29678.t000008,
30147.t000752, 30136.t000041, 29641.t000023, 27524.t000012, 30147.t000413, 30174.t000106, 29917.t000067, 29739.t000201, 30125.t000005, 30142.t000015, 30073.t000053, 29912.t000052, 27383.t000004, 30198.t000013, 29883.t000005, 30170.t000273, 27751.t000007, 29842.t000042, 30162.t000001, 30005.t000022, 29660.t000008, 29912.t000241, 30209.t000021, 30138.t000198, 29983.t000144,
28883.t000006, 29904.t000047, 30147.t000610, 30158.t000002, 38556.t000001, 29758.t000005, 30170.t000383, 30198.t000014, 30138.t000057, 30178.t000007, 30138.t000143, 29844.t000097, 30190.t000549, 30226.t000026, 29739.t000127, 30174.t000308, 30225.t000056, 29900.t000062, 57148.t000001, 30174.t000164, 29848.t000131, 29610.t000019, 30042.t000029, 28459.t000003, 30204.t000051,
29586.t000005, 30128.t000437, 29901.t000011, 28166.t000014, 30136.t000010, 35317.t000001, 29912.t000102, 30100.t000012, 29888.t000008, 30225.t000042, 30190.t000390, 29654.t000009, 28838.t000011, 30319.t000003, 30190.t000392, 51390.t000001, 28515.t000005, 29863.t000056, 29841.t000101, 30174.t000102, 52526.t000004, 29851.t000116, 46647.t000001, 29900.t000053, 43923.t000001,
29801.t000050, 30128.t000268, 29709.t000024, 29585.t000022, 30138.t000195, 29999.t000001, 30190.t000342, 28208.t000002, 29222.t000004, 29676.t000017, 30131.t000303, 29908.t000168, 30075.t000002, 29171.t000002, 29848.t000141, 28176.t000013, 30170.t000008, 28327.t000023, 30170.t000500, 30075.t000048, 28333.t000014, 30008.t000009, 29852.t000021, 28140.t000007, 28827.t000010,
29838.t000038, 30158.t000003, 30072.t000022, 29703.t000084, 29792.t000009, 30073.t000068, 52526.t000003, 29729.t000016, 30040.t000005, 29647.t000023, 29687.t000030, 30074.t000082, 30180.t000052, 29692.t000018, 30170.t000609, 28708.t000002, 29887.t000011, 29587.t000001, 30983.t000001, 30174.t000413, 30174.t000372, 29827.t000029, 30076.t000060, 29044.t000003, 30204.t000024,
28543.t000017, 30000.t000016, 29586.t000033, 29908.t000326, 30174.t000250, 29611.t000013, 29631.t000039, 30198.t000036, 29846.t000006, 29912.t000103, 28592.t000010, 27996.t000007, 31795.t000002, 28226.t000004, 30138.t000146, 29815.t000009, 29596.t000011, 29813.t000096, 29851.t000136, 29908.t000329, 29814.t000035, 29686.t000038, 29706.t000003, 29080.t000011, 30174.t000032,
30073.t000101, 29739.t000050, 30147.t000448, 28930.t000001, 28455.t000007, 27516.t000001, 40640.t000001, 29908.t000182, 57121.t000001, 29847.t000007, 30115.t000057, 29739.t000202, 29989.t000012, 27983.t000005, 30170.t000516, 30226.t000034, 29688.t000008, 28166.t000061, 30221.t000030, 29726.t000218, 29863.t000070, 30026.t000026, 30167.t000026, 30147.t000528, 29932.t000023,
29656.t000004, 30128.t000237, 29636.t000005, 30170.t000537, 29673.t000043, 29595.t000011, 29876.t000009, 29634.t000016, 40566.t000001, 30185.t000041, 29751.t000072, 29835.t000009, 29770.t000001, 29950.t000011, 29333.t000038, 30138.t000106, 29841.t000147, 29726.t000029, 29830.t000016, 27964.t000011, 29765.t000023, 30094.t000011, 29739.t000057, 29957.t000050, 30180.t000050,
29609.t000021, 29975.t000002, 29711.t000002, 29970.t000034, 30128.t000056, 30128.t000139, 29835.t000034, 30130.t000013, 29673.t000019, 30147.t000236, 29630.t000036, 27758.t000009, 30066.t000011, 30098.t000005, 29701.t000003, 29997.t000001, 29908.t000328, 29877.t000012, 29729.t000106

Regulon: 29576.t000001 targets
